Glyoxylate cycle in Nitrincola lacisaponensis

Class: Carbohydrate metabolism. Proteins placed by automatic annotation (unreviewed entries).

Sub-pathway: (S)-malate from isocitrate
Step 2 of 2: malate synthase (EC 2.3.3.9). Genes: glcB (ADINL_0835, A0A063Y1P6)
  glyoxylate + acetyl-CoA + H2O = (S)-malate + CoA + H(+) [RHEA:18181]
